Organism: Mesorhizobium australicum WSM2073. Proteins placed by automatic annotation (unreviewed entries).

Sub-pathway: formate from formaldehyde (glutathione route)
Step 1 of 3: S-(hydroxymethyl)glutathione synthase (EC 4.4.1.22). Genes: gfa (Mesau_03843, L0KNF6)
  S-(hydroxymethyl)glutathione = glutathione + formaldehyde [RHEA:22488]

Pathway: formaldehyde degradation (one-carbon metabolism) in Mesorhizobium australicum WSM2073.
